# RNA biosynthesis > organelle machinery > RNA polymerase activities > plastid-encoded RNA polymerase (PEP) complex > regulatory co-factor components > component TAC15

Organism: Quercus lobata
Source: MapMan bin assignment (PLAZA 5.0)

Genes assigned to this bin (1):
- QL09p007206

Identifier: 15.6.1.2.3.5
Parent bin: RNA biosynthesis > organelle machinery > RNA polymerase activities > plastid-encoded RNA polymerase (PEP) complex > regulatory co-factor components
